23S rRNA modification in Candidatus Pelagibacter IMCC9063

Genome GCF_000195085.1 (Alphaproteobacteria); 5 of 12 orthologous groups present.

- RlmE, 23S rRNA U2552 (ribose-2'-O)-methylase RlmE/FtsJ (COG0293; EC 2.1.1.166): SAR11G3_RS04270 (WP_013695551.1, 208 aa)
- RlmH, 23S rRNA pseudoU1915 N3-methylase RlmH (COG1576; EC 2.1.1.177): SAR11G3_RS02295 (WP_041862320.1, 146 aa)
- RlmJ, 23S rRNA A2030 N6-methylase RlmJ (COG2961; EC 2.1.1.266): SAR11G3_RS06105 (WP_013695929.1, 278 aa)
- RlmN, 23S rRNA A2503 and tRNA A37 adenine C2-methylase RlmN (COG0820; EC 2.1.1.192): SAR11G3_RS01250 (WP_013694913.1, 356 aa)
- RluA, 23S rRNA- or tRNA-specific pseudouridine synthase RluA (COG0564; EC 5.4.99.28;EC 5.4.99.29): SAR11G3_RS05640 (WP_013695838.1, 297 aa), SAR11G3_RS06680 (WP_013696049.1, 327 aa)
Not found in this genome: RlmF (COG3129), RlmK (COG1092), RlmL (COG0116), RlmM (COG2933), RlhA (COG0826), MrnC (COG1939), YhaM (COG3481)
